Organism: Erwinia billingiae Eb661. Proteins placed by automatic annotation (unreviewed entries).

Sub-pathway: CTP from cytidine
Step 1 of 3: uridine/cytidine kinase (EC 2.7.1.48). Genes: udk (EbC_29480, D8MUH2)
  uridine + ATP = UMP + ADP + H(+) [RHEA:16825]
  cytidine + ATP = CMP + ADP + H(+) [RHEA:24674]

Pathway: CTP biosynthesis via salvage pathway (pyrimidine metabolism) in Erwinia billingiae Eb661.
